Naphthalene degradation - Ligilactobacillus ruminis
KEGG pathway lrm00626
Organism: Ligilactobacillus ruminis (Prokaryotes > Bacteria > Bacilli > Ligilactobacillus)
Genes are placed on KEGG's reference pathway by orthology. The organism may not use every step.
Class: Metabolism > Xenobiotics biodegradation and metabolism

Reactions:
1-Hydroxymethylnaphthalene => 1-Naphthaldehyde. 1-Hydroxymethylnaphthalene + NAD+ <=> 1-Naphthaldehyde + NADH + H+ (R06917, EC 1.1.1.1). Catalysed by acetaldehyde dehydrogenase / alcohol dehydrogenase: LRC_16710, LRC_17730.
(2-Naphthyl)methanol => 2-Naphthaldehyde. (2-Naphthyl)methanol + NAD+ <=> 2-Naphthaldehyde + NADH + H+ (R06927, EC 1.1.1.1). Catalysed by acetaldehyde dehydrogenase / alcohol dehydrogenase: LRC_16710, LRC_17730.
